Carbon fixation pathways in prokaryotes in Plasmodium vivax (strain Salvador I)
Subsystem of Path2Models BMID000000140658, a genome-scale metabolic model of Plasmodium vivax (strain Salvador I). It holds 14 reactions and 22 genes.
The model assigns no subsystems; reactions are grouped by the KEGG pathway of their KEGG reaction, so a group may be only a fragment of its pathway. Arrows are two-way because the pipeline did not curate directions.

reaction | equation | compartment | EC | gene rule | PMID
Succinate:CoA ligase (ADP-forming) | ADP + phosphate + succinyl-CoA(5-) <=> CoA + succinate(2-) + ATP | intracellular | 6.2.1.4, 6.2.1.5 | PVX_084960 or PVX_091100 | -
Succinate:(acceptor) oxidoreductase | H(+) + succinate(2-) + FAD <=> H(+) + FADH2 + fumarate(2-) | intracellular | 1.3.5.1, 1.3.99.1 | PVX_111005 or PVX_123345 | -
(S)-malate hydro-lyase (fumarate-forming) | H2O + fumarate(2-) <=> (S)-malate | intracellular | 4.2.1.2 | PVX_099805 | -
isocitrate hydro-lyase (cis-aconitate-forming) | H2O + cis-aconitate(3-) <=> isocitrate(3-) | intracellular | 4.2.1.3 | PVX_083005 | -
Isocitrate:NADP+ oxidoreductase (decarboxylating) | CO(2) + 2-oxoglutarate + NADPH <=> NADP(+) + isocitrate(3-) | intracellular | 1.1.1.42 | PVX_083185 | -
citrate hydro-lyase (cis-aconitate-forming) | H2O + cis-aconitate(3-) <=> citrate | intracellular | 4.2.1.3, 4.2.1.4 | PVX_083005 | -
acetyl-CoA:oxaloacetate C-acetyltransferase [(pro-S)-carboxymethyl-forming, ADP-phosphorylating] | CoA + citrate + ATP <=> acetyl-CoA(4-) + oxaloacetate + ADP + phosphate | intracellular | 2.3.3.8, 4.1.3.6 | PVX_111595 | -
Acetate:CoA ligase (AMP-forming) | diphosphate(3-) + AMP + acetyl-CoA(4-) <=> CoA + acetate + ATP | intracellular | 6.2.1.1 | PVX_114495 | -
Acetyl-CoA:acetyl-CoA C-acetyltransferase | CoA + acetoacetyl-CoA(4-) <=> 2 acetyl-CoA(4-) | intracellular | 2.3.1.16, 2.3.1.9 | PVX_117935 | -
Acetyl-CoA:carbon-dioxide ligase (ADP-forming) | H(+) + malonyl-CoA(5-) + ADP + phosphate <=> acetyl-CoA(4-) + ATP + bicarbonate | intracellular | 6.4.1.2 | PVX_116985 | -
pyruvate:ferredoxin 2-oxidoreductase (CoA-acetylating) | H(+) + CO(2) + reduced ferredoxin + acetyl-CoA(4-) <=> CoA + oxidized ferredoxin + pyruvate | intracellular | 1.2.7.-, 1.2.7.1 | PVX_001900 or PVX_089610 or PVX_091840 or PVX_100555 or PVX_118170 | -
2-oxoglutarate:ferredoxin oxidoreductase (decarboxylating) | 2 H(+) + CO(2) + 2 reduced ferredoxin + succinyl-CoA(5-) <=> CoA + 2 oxidized ferredoxin + 2-oxoglutarate | intracellular | 1.2.7.3 | PVX_089325 or PVX_089610 or PVX_100555 or PVX_122850 | -
ATP:pyruvate,water phosphotransferase | H2O + pyruvate + ATP <=> 2 H(+) + AMP + phosphoenolpyruvate + phosphate | intracellular | 2.7.9.2 | PVX_110905 or PVX_114445 | -
phosphate:oxaloacetate carboxy-lyase (adding phosphate;phosphoenolpyruvate-forming) | H(+) + oxaloacetate + phosphate <=> CO(2) + H2O + phosphoenolpyruvate | intracellular | 4.1.1.31 | PVX_085200 or PVX_083035 | -